A KEGG organism pathway
Organism: Thiovibrio sp. Mzg5
Derived from the reference map by orthology, which does not show that the pathway is active here.
Only part of this genome's gene assignments is listed here.

## Genes
  atpA (MDB5_20710): F-type H+/Na+-transporting ATPase subunit alpha [K02111; EC 7.1.2.2, 7.2.2.1]
  atpC (MDB5_20680): F-type H+-transporting ATPase subunit epsilon [K02114]

This pathway is Photosynthesis - Thiovibrio sp. Mzg5.
KEGG pathway thiv00195
Class: Metabolism > Energy metabolism

Photosynthesis in green plants and specialized bacteria is the process of utilizing light energy to synthesize organic compounds from carbon dioxide and water. It consists of the light dependent part (light reaction) and the light independent part (dark reaction, carbon fixation). The light reaction takes place in thylakoid, a membrane-bound compartment inside chloroplasts and cyanobacteria. The light energy is used by photosystems I and II to generate proton motive force and reducing power (NADPH or NADH). The proton motive force is used by ATP synthase to generate ATP, essentially in the same way as the mitochondrial respiratory chain. The supplies of ATP and NAD(P)H are then used to fix carbon dioxide.
